MapMan bin: RNA processing > organelle machinery > RNA modification > C-to-U RNA editing > PPR-type RNA editing factor activities > RNA editing factor (REME2/PGL1)
Species: Glycine max
Database: MapMan bin assignment (MapMan store resource 533)
Identifier: 16.6.2.2.4.24
Parent bin: RNA processing > organelle machinery > RNA modification > C-to-U RNA editing > PPR-type RNA editing factor activities

Genes assigned to this bin (1):
- LOC100787807 (pentatricopeptide repeat-containing protein At4g15720)
